# Bacterial chemotaxis - Agrobacterium arsenijevicii
KEGG pathway aars02030
Organism: Agrobacterium arsenijevicii (Prokaryotes > Bacteria > Alphaproteobacteria > Agrobacterium)
Genes are placed on KEGG's reference pathway by orthology. The organism may not use every step.
Only part of this genome's gene assignments is listed here.
Class: Cellular Processes > Cell motility

## Genes
- cheR (AB1J11_000785): chemotaxis protein methyltransferase CheR [K00575; EC 2.1.1.80]
- motA (AB1J11_000995): chemotaxis protein MotA [K02556]
- cheD (AB1J11_000800): chemotaxis protein CheD [K03411; EC 3.5.1.44]
- cheB (AB1J11_000790): two-component system, chemotaxis family, protein-glutamate methylesterase/glutaminase [K03412; EC 3.1.1.61, 3.5.1.44]
